Organism: Cenchrus purpureus
Source: MapMan bin assignment (PLAZA 5.0)

De novo biosynthesis (27):
GWHGAORA012476, GWHGAORA044145, GWHGAORA030193, GWHGAORA043709, GWHGAORA039009, GWHGAORA004047, GWHGAORA031610, GWHGAORA032227, GWHGAORA036231, GWHGAORA046244, GWHGAORA064277, GWHGAORA003953, GWHGAORA032634, GWHGAORA030192, GWHGAORA024977, GWHGAORA030121, GWHGAORA063613, GWHGAORA030123, GWHGAORA032418, GWHGAORA020687, GWHGAORA038891, GWHGAORA035136, GWHGAORA060402, GWHGAORA014107, GWHGAORA044798,
GWHGAORA046245, GWHGAORA043953

Salvage pathway (18):
GWHGAORA003182, GWHGAORA003202, GWHGAORA007631, GWHGAORA007639, GWHGAORA012090, GWHGAORA012108, GWHGAORA014782, GWHGAORA023254, GWHGAORA029611, GWHGAORA032471, GWHGAORA034434, GWHGAORA037069, GWHGAORA038132, GWHGAORA048188, GWHGAORA056909, GWHGAORA061447, GWHGAORA063974, GWHGAORA065015

Phosphotransfers (17):
GWHGAORA003898, GWHGAORA004917, GWHGAORA004990, GWHGAORA011849, GWHGAORA015258, GWHGAORA017414, GWHGAORA017680, GWHGAORA017687, GWHGAORA025473, GWHGAORA036767, GWHGAORA039829, GWHGAORA039858, GWHGAORA053657, GWHGAORA053932, GWHGAORA058284, GWHGAORA060989, GWHGAORA061002

Catabolism (26):
GWHGAORA020635, GWHGAORA048674, GWHGAORA046988, GWHGAORA026386, GWHGAORA048748, GWHGAORA037667, GWHGAORA019009, GWHGAORA050024, GWHGAORA027449, GWHGAORA026398, GWHGAORA054687, GWHGAORA031881, GWHGAORA025201, GWHGAORA050182, GWHGAORA044597, GWHGAORA045204, GWHGAORA050154, GWHGAORA044591, GWHGAORA060656, GWHGAORA051608, GWHGAORA002699, GWHGAORA007113, GWHGAORA038273, GWHGAORA055893, GWHGAORA031231,
GWHGAORA003309

MapMan bin: Nucleotide metabolism > pyrimidines
Identifier: 6.2
Parent bin: Nucleotide metabolism
Child terms with annotated genes: Nucleotide metabolism > pyrimidines > de novo biosynthesis (27); Nucleotide metabolism > pyrimidines > salvage pathway (18); Nucleotide metabolism > pyrimidines > phosphotransfers (17); Nucleotide metabolism > pyrimidines > catabolism (26)
